A KEGG organism pathway
Organism: Photobacterium piscicola (Prokaryotes > Bacteria > other Gammaproteobacteria > Photobacterium)
Genes are placed on KEGG's reference pathway by orthology. The organism may not use every step.
Only part of this genome's gene assignments is listed here.

Interactions and regulation (reference wiring, genes placed by orthology):
  Key: -> activation, -| inhibition, => induced expression, =| repressed expression, --- binding, -+- dissociation, ..> indirect effect, -/- lost interaction, ... state change.
  D-Glucose is linked to crr (relation type not given)
  crr is linked to D-Glucose 6-phosphate (relation type not given)
  pfkB is linked to beta-D-Fructose 1,6-bisphosphate (relation type not given)
  N-Acetyl-D-glucosamine is linked to nagE (relation type not given)
  nagE is linked to N-Acetyl-D-glucosamine 6-phosphate (relation type not given)
  Maltose/D-Glucose is linked to crr (relation type not given)
  crr is linked to Maltose 6'-phosphate/D-Glucose 6-phosphate (relation type not given)
  Arbutin/Salicin/Cellobiose is linked to crr (relation type not given)
  crr is linked to Arbutin 6-phosphate/Salicin 6-phosphate/6-Phospho-beta-D-glucosyl-(1,4)-D-glucose (relation type not given)
  N-Acetyl-D-galactosamine is linked to the complex of agaV + ACJZU6_16860 [agaE] + agaW + agaF (relation type not given)
  The complex of agaV + ACJZU6_16860 [agaE] + agaW + agaF is linked to N-Acetyl-D-galactosamine 6-phosphate (relation type not given)
  D-Galactosamine is linked to agaF (relation type not given)
  agaF is linked to D-Galactosamine 6-phosphate (relation type not given)
  alpha,alpha-Trehalose is linked to crr (relation type not given)
  crr is linked to alpha,alpha'-Trehalose 6-phosphate (relation type not given)
  N-Acetylmuramate is linked to crr (relation type not given)
  crr is linked to N-Acetylmuramic acid 6-phosphate (relation type not given)

Genes:
  pfkB (ACJZU6_09930): 1-phosphofructokinase [K00882; EC 2.7.1.56]
  agaF (ACJZU6_16865): N-acetylgalactosamine PTS system EIIA component [K02744; EC 2.7.1.-]
  agaV (ACJZU6_16850): N-acetylgalactosamine PTS system EIIB component [K02745; EC 2.7.1.-]
  agaV (ACJZU6_17470): N-acetylgalactosamine PTS system EIIB component [K02745; EC 2.7.1.-]
  agaW (ACJZU6_16855): N-acetylgalactosamine PTS system EIIC component [K02746]
  agaW (ACJZU6_17465): N-acetylgalactosamine PTS system EIIC component [K02746]
  ACJZU6_16860: PTS system mannose/fructose/sorbose family transporter subunit IID [K02747]
  ACJZU6_05705: PTS fructose transporter subunit IIB [K02769; EC 2.7.1.202]
  fruA (ACJZU6_09925): fructose PTS system EIIBC or EIIC component [K02770; EC 2.7.1.202]
  crr (ACJZU6_12495): sugar PTS system EIIA component [K02777; EC 2.7.1.-]
  nagE (ACJZU6_09450): N-acetylglucosamine PTS system EIICBA or EIICB component [K02804; EC 2.7.1.193]
  nagE (ACJZU6_11700): N-acetylglucosamine PTS system EIICBA or EIICB component [K02804; EC 2.7.1.193]
  ptsI (ACJZU6_12490): phosphoenolpyruvate-protein phosphotransferase (PTS system enzyme I) [K08483; EC 2.7.3.9]
  ACJZU6_18465: PTS transporter subunit IIBC [K20108; EC 2.7.1.208]

This pathway is Phosphotransferase system (PTS) - Photobacterium piscicola.
KEGG pathway ppil02060
Class: Environmental Information Processing > Membrane transport
